Lipoprotein biosynthesis (diacylglyceryl transfer) in Hymenobacter roseosalivarius DSM 11622

Class: Protein modification. Proteins placed by automatic annotation (unreviewed entries).

Member: phosphatidylglycerol--prolipoprotein diacylglyceryl transferase (EC 2.5.1.145). Genes: lgt (SAMN00120144_0889, A0A1W1V7S9)
  L-cysteinyl-[prolipoprotein] + a 1,2-diacyl-sn-glycero-3-phospho-(1'-sn-glycerol) = an S-1,2-diacyl-sn-glyceryl-L-cysteinyl-[prolipoprotein] + sn-glycerol 1-phosphate + H(+) [RHEA:56712]
